Organism: Mesocestoides corti. Proteins placed by automatic annotation (unreviewed entries).

Sub-pathway: CTP from cytidine
Step 1 of 3: uridine/cytidine kinase (EC 2.7.1.48). Genes: MCOS_LOCUS7584 (A0A0R3UJB0), MCOS_LOCUS9818 (A0A3P6HXU2)
  uridine + ATP = UMP + ADP + H(+) [RHEA:16825]
  cytidine + ATP = CMP + ADP + H(+) [RHEA:24674]

Pathway: CTP biosynthesis via salvage pathway (pyrimidine metabolism) in Mesocestoides corti.
